MapMan bin: Phytohormone action > abscisic acid > perception and signalling > receptor activities > cytoplasm-localized receptor complex > receptor component PYL/RCAR
Species: Digitaria exilis
Database: MapMan bin assignment (PLAZA 5.0)
Identifier: 11.1.2.1.1.1
Parent bin: Phytohormone action > abscisic acid > perception and signalling > receptor activities > cytoplasm-localized receptor complex

Genes assigned to this bin (7):
Dexi1A01G0009850, Dexi1A01G0011160, Dexi1B01G0009360, Dexi1B01G0010550, Dexi3A01G0007460, Dexi3B01G0007400, Dexi4A01G0015440
